Gut microbiome atlas model msp_1353: Sphingolipid metabolism
Organism: unclassified Clostridium (metagenomic species pangenome msp_1353)
3 reactions.
The model file names no subsystems; reactions are grouped by the subsystem or pathway that their identifiers have in BiGG, VMH, KEGG or MetaCyc, so a group may be only a fragment of its pathway.

1. beta-D-Galactosyl-1,4-beta-D-glucosylceramide galactohydrolase (rxn02409), EC 3.2.1.23
   H2O + LacCer → beta D-Galactose + Glucocerebroside  (cytosol)

2. beta-D-Galactosyl-1,4-beta-D-glucosylceramide galactohydrolase (rxn11567), EC 3.2.1.23
   H2O + LacCer → Galactose + Glucocerebroside  (cytosol)

3. Digalactosylceramide galactohydrolase (rxn11587), EC 3.2.1.22
   H2O + Digalactosylceramide → Galactose + Cerebroside  (cytosol)